Organism: Cryobacterium luteum. Proteins placed by automatic annotation (unreviewed entries).

Member: UDP-N-acetylglucosamine diphosphorylase (EC 2.7.7.23); glucosamine-1-phosphate N-acetyltransferase (EC 2.3.1.157). Genes: glmU (E3O10_07035, A0A1H8IU28)
  N-acetyl-alpha-D-glucosamine 1-phosphate + UTP + H(+) = UDP-N-acetyl-alpha-D-glucosamine + diphosphate [RHEA:13509]
  alpha-D-glucosamine 1-phosphate + acetyl-CoA = N-acetyl-alpha-D-glucosamine 1-phosphate + CoA + H(+) [RHEA:13725]

Pathway: LPS lipid A biosynthesis (bacterial outer membrane biogenesis) in Cryobacterium luteum.
